Phytohormone action > signalling peptides > NCRP (non-cysteine-rich-peptide) category > CEP-peptide activity
Actinidia chinensis, MapMan bin assignment (PLAZA 5.0)

Identifier: 11.10.1.3
Parent bin: Phytohormone action > signalling peptides > NCRP (non-cysteine-rich-peptide) category
Child terms with annotated genes: Phytohormone action > signalling peptides > NCRP (non-cysteine-rich-peptide) category > CEP-peptide activity > CEP-precursor polypeptide (3); Phytohormone action > signalling peptides > NCRP (non-cysteine-rich-peptide) category > CEP-peptide activity > CEP-peptide receptor (CEPR) (4)

Phytohormone action > signalling peptides > NCRP (non-cysteine-rich-peptide) category > CEP-peptide activity > CEP-precursor polypeptide (3):
Actinidia12058, Actinidia12059, Actinidia35945

Phytohormone action > signalling peptides > NCRP (non-cysteine-rich-peptide) category > CEP-peptide activity > CEP-peptide receptor (CEPR) (4):
- Actinidia10251
- Actinidia19272
- Actinidia19598
- Actinidia23027
